D-glycero-D-manno-heptose 7-phosphate biosynthesis in Daejeonella lutea

Class: Carbohydrate biosynthesis. Proteins placed by automatic annotation (unreviewed entries).

Sub-pathway: D-glycero-alpha-D-manno-heptose 7-phosphate and D-glycero-beta-D-manno-heptose 7-phosphate from sedoheptulose 7-phosphate
Step 1 of 1: D-sedoheptulose-7-phosphate isomerase (EC 5.3.1.28). Genes: gmhA (SAMN05661099_2476, A0A1T5DNR8)
  2 D-sedoheptulose 7-phosphate = D-glycero-alpha-D-manno-heptose 7-phosphate + D-glycero-beta-D-manno-heptose 7-phosphate [RHEA:27489]
